# Galactose metabolism - Seohaeicola saemankumensis ac14
KEGG pathway ssak00052
Organism: Seohaeicola saemankumensis ac14
Projected from a reference pathway through KEGG orthologs, so not all of it need apply to this organism.
Only part of this genome's gene assignments is listed here.
Class: Metabolism > Carbohydrate metabolism

[Reactions]
UDP-alpha-D-galactose <=> UDP-glucose. UDP-glucose <=> UDP-alpha-D-galactose (R00291, EC 5.1.3.2). Catalysed by UDP-glucose 4-epimerase: galE (ABWH93_15650).
